glycerol-3-phosphate shuttle

Organism: Zea mays
Source: MaizeCyc Gramene table (computationally predicted pathway/genome database)

Identifier: PWY-6118
Synonyms: G3P shuttle; glycerol-3-P shuttle
Pathway class: Other
Linked pathways: glycerone phosphate -> glycolysis I
Evidence in the reference record: computational, experimental
References: PMID 2719977

Summary (from the reference record of this pathway):
The rates of oxidation and reduction of NAD and NADH must be balanced for the continuation of both catabolism and anabolism. NADH, produced in the cytosol during glycolysis, need to be oxidized to NAD+. The net NADH oxidation process in the cell occurs primarily via mitochondrial respiration. However, NADH cannot traverse the inner mitochondrial membrane [PMID 16661409]. Therefore, cytosolic reducing equivalents must be transferred to the mitochondria through metabolite shuttles that operate between the two compartments. One such shuttle is the glycerol-3-phosphate shuttle (G3P shuttle). This shuttle involves the combined actions of a cytoplasmic glycerol-3-phosphate dehydrogenase (NAD+) (EC 1.1.1.8) and a FAD-dependent mitochondrial glycerol-3-phosphate dehydrogenase (EC 1.1.5.3). The cytosolic enzyme consumes NADH during the conversion of dihydroxyacetone phosphate to sn-glycerol-3-phosphate, which can pass through the permeable mitochondrial outer membrane. sn-glycerol-3-phosphate is then reoxidized to dihydroxyacetone phosphate at the outer surface of the inner mitochondrial membrane by the mitochondrial FAD-dependent enzyme, which donates the electrons to the mitochondrial quinone pool. The dihydroxyacetone phosphate is subsequently channeled back to the cytosol. The shuttle operates in yeast, animals and plants [PMID 16415206].

Reactions in order:
1. glycerone phosphate + NADH + H+ => sn-glycerol 3-phosphate + NAD+ (EC 1.1.1.8; 1.1.1.8-RXN)
   enzyme: Glycerol-3-phosphate dehydrogenase (NAD(+)), encoded by GBWI-75220, GBWI-65972, GBWI-58255, GBWI-57519, GBWI-52414, GBWI-51028
   enzyme: H(+)-transporting two-sector ATPase, encoded by GBWI-58942, GBWI-58941, GBWI-58944
   enzyme: L-lactate dehydrogenase, encoded by GBWI-65971
   enzyme: Peroxidase, encoded by GBWI-56047
   follows step 2
2. a ubiquinone + sn-glycerol 3-phosphate [in] => a ubiquinol + glycerone phosphate [in] (EC 1.1.5.3; RXN0-5260; location: inner membrane (sensu Gram-negative Bacteria))
   enzyme: Flavin-containing monooxygenase, encoded by GBWI-55391, GBWI-55389, GBWI-54978
   enzyme: GRMZM2G006144_P01, encoded by GBWI-66277
   enzyme: GRMZM5G831313_P01, encoded by GBWI-85009
   enzyme: GRMZM2G462239_P01, encoded by GBWI-55066
   enzyme: Dihydrolipoyl dehydrogenase, encoded by GBWI-54945, GBWI-62867
   enzyme: glycerol-3-phosphate dehydrogenase, encoded by GBWI-59964, GBWI-56448, GBWI-50555
   enzyme: GRMZM2G097050_P01, encoded by GBWI-49879
   enzyme: Glycerol-3-phosphate dehydrogenase, encoded by GBWI-49721
   enzyme: GRMZM2G079100_P01, encoded by GBWI-79861
   enzyme: GRMZM2G035709_P02, encoded by GBWI-75996

Genes (26): GBWI-75220, GBWI-58942, GBWI-58941, GBWI-65972, GBWI-65971, GBWI-58255, GBWI-56047, GBWI-57519, GBWI-58944, GBWI-52414, GBWI-51028, GBWI-55391, GBWI-66277, GBWI-85009, GBWI-55066, GBWI-54945, GBWI-59964, GBWI-49879, GBWI-49721, GBWI-62867, GBWI-55389, GBWI-56448, GBWI-54978, GBWI-79861, GBWI-50555, GBWI-75996
